L-methionine biosynthesis via de novo pathway in Anaerobacterium chartisolvens

Class: Amino-acid biosynthesis. Proteins placed by automatic annotation (unreviewed entries).

Sub-pathway: L-homoserine from L-aspartate
Step 1 of 3: aspartate kinase (EC 2.7.2.4). Genes: DFR58_12032 (A0A369AUL7)
  L-aspartate + ATP = 4-phospho-L-aspartate + ADP [RHEA:23776]
Step 3 of 3: homoserine dehydrogenase (EC 1.1.1.3). Genes: DFR58_12033 (A0A369AZ55), DFR58_103145 (A0A369BCW9)
  L-homoserine + NADP(+) = L-aspartate 4-semialdehyde + NADPH + H(+) [RHEA:15761]

Sub-pathway: L-methionine from L-homocysteine (MetH route)
Step 1 of 1: methionine synthase (EC 2.1.1.13). Genes: DFR58_11519 (A0A369B1I9)
  (6S)-5-methyl-5,6,7,8-tetrahydrofolate + L-homocysteine = (6S)-5,6,7,8-tetrahydrofolate + L-methionine [RHEA:11172]

Sub-pathway: O-acetyl-L-homoserine from L-homoserine
Step 1 of 1: homoserine O-acetyltransferase (EC 2.3.1.31). Genes: metAA (DFR58_102217, A0A369BFV8)
  L-homoserine + acetyl-CoA = O-acetyl-L-homoserine + CoA [RHEA:13701]
